Subunit: PRMT5
Organism: Homo sapiens

Predicted complexes listed under this subunit:
1. PRMT5, CIRBP, WDR77, RIOK1 [hu.MAP3]
2. PRMT5, CLNS1A, WDR77, RIOK1, COPRS [hu.MAP]
3. FAM168B, PRMT5, RBFOX2, RBMS1, RBMS2, COPRS [hu.MAP2]
4. PRMT5, CLNS1A, WDR77, RIOK1, TINAGL1, COPRS [hu.MAP2]
5. PRMT5, FARP2, CIRBP, WDR77, RIOK1, COPRS, RBFOX1 [hu.MAP3]
6. PRMT5, RENBP, CLNS1A, WDR77, RIOK1, TINAGL1, COPRS, ARFGEF2 [hu.MAP2]
7. PRMT5, FARP2, EPB41, CIRBP, WWC1, WDR77, RIOK1, COPRS, RBFOX1, EPB41L3 [hu.MAP3]
8. PRMT5, FARP2, ADCYAP1, KRT4, RENBP, CIRBP, PPP1R14A, WDR77, RIOK1, TINAGL1, C1orf115, COPRS [hu.MAP3]